A KEGG organism pathway
Organism: Neogale vison (American mink) (Eukaryotes > Animals > Mammals > Carnivora)
Derived from the reference map by orthology, which does not show that the pathway is active here.

Reaction sequence 1:
(1) sn-Glycerol 3-phosphate => 1-Acyl-sn-glycerol 3-phosphate. sn-Glycerol 3-phosphate + Acyl-CoA <=> 1-Acyl-sn-glycerol 3-phosphate + CoA (R00851, EC 2.3.1.15). Catalysed by glycerol-3-phosphate O-acyltransferase 1/2: GPAM (122901113), GPAT2 (122915767); glycerol-3-phosphate O-acyltransferase 3/4: GPAT4 (122889861), GPAT3 (122919275).
(2) 1-Acyl-sn-glycerol 3-phosphate => Phosphatidate. Phosphatidate + CoA <=> 1-Acyl-sn-glycerol 3-phosphate + Acyl-CoA (R02241, EC 2.3.1.51). Catalysed by lysophosphatidate acyltransferase: 122897933, AGPAT1 (122911330), AGPAT2 (122917130); lysocardiolipin and lysophospholipid acyltransferase: LCLAT1 (122915184); lysophospholipid acyltransferase 1/2: MBOAT1 (122913116), MBOAT2 (122915330); lysophosphatidic acid acyltransferase / lysophosphatidylinositol acyltransferase: AGPAT4 (122902749), AGPAT3 (122908238); lysophosphatidiate acyltransferase: AGPAT5 (122890034).
(3) Phosphatidate => 1,2-Diacyl-sn-glycerol. Phosphatidate + H2O <=> 1,2-Diacyl-sn-glycerol + Orthophosphate (R02239, EC 3.1.3.4). Catalysed by phospholipid phosphatase: PLPP1 (122889507), PLPP3 (122900016), PLPP2 (122909995); phosphatidate phosphatase LPIN: LPIN2 (122903007), LPIN1 (122915307), LPIN3 (122916072); diacylglycerol diphosphate phosphatase / phosphatidate phosphatase: PLPP5 (122889881), PLPP4 (122899036).
(4) 1,2-Diacyl-sn-glycerol => Triacylglycerol. Triacylglycerol + CoA <=> 1,2-Diacyl-sn-glycerol + Acyl-CoA (R02251, EC 2.3.1.20). Catalysed by diacylglycerol O-acyltransferase 1: DGAT1 (122904224); diacylglycerol O-acyltransferase 2: DGAT2 (122912570); 2-acylglycerol O-acyltransferase 3: MOGAT3 (122895291).

Reaction sequence 2:
(1) Triacylglycerol => 1,2-Diacyl-sn-glycerol. Triacylglycerol + H2O <=> 1,2-Diacyl-sn-glycerol + Fatty acid (R02250, EC 3.1.1.3). Catalysed by bile salt-stimulated lipase: CEL (122917136); patatin-like phospholipase domain-containing protein 3: PNPLA3 (122891928); pancreatic triacylglycerol lipase: PNLIP (122899019); pancreatic lipase-related protein 1: PNLIPRP1 (122899020); pancreatic lipase-related protein 2: 122899021; pancreatic lipase-related protein 3: PNLIPRP3 (122899018); gastric triacylglycerol lipase: LIPF (122898890); patatin-like phospholipase domain-containing protein 2: PNPLA2 (122913231); hepatic triacylglycerol lipase: LIPC (122893012); endothelial lipase: LIPG (122902891).
(2) 1,2-Diacyl-sn-glycerol => 1-Acylglycerol. 1,2-Diacyl-sn-glycerol + H2O <=> 1-Acylglycerol + Fatty acid (R02687, EC 3.1.1.3). Catalysed by bile salt-stimulated lipase: CEL; patatin-like phospholipase domain-containing protein 3: PNPLA3; pancreatic triacylglycerol lipase: PNLIP; pancreatic lipase-related protein 1: PNLIPRP1; pancreatic lipase-related protein 2: 122899021; pancreatic lipase-related protein 3: PNLIPRP3; gastric triacylglycerol lipase: LIPF; patatin-like phospholipase domain-containing protein 2: PNPLA2; hepatic triacylglycerol lipase: LIPC; endothelial lipase: LIPG.
(3) 1-Acylglycerol => Glycerol. 1-Acylglycerol + H2O <=> Glycerol + Fatty acid (R01351, EC 3.1.1.23). Catalysed by acylglycerol lipase: MGLL (122909139); abhydrolase domain-containing protein 16A: ABHD16A (122911590).

Further reactions:
Glycerol => sn-Glycerol 3-phosphate. ATP + Glycerol <=> ADP + sn-Glycerol 3-phosphate (R00847, EC 2.7.1.30). Catalysed by glycerol kinase: GK2 (122889232), 122891245, GK (122897416).
1-Acylglycerol => 1-Acyl-sn-glycerol 3-phosphate. ATP + 1-Acylglycerol <=> ADP + 1-Acyl-sn-glycerol 3-phosphate (R02757, EC 2.7.1.94). Catalysed by acylglycerol kinase: AGK (122905143).
1-Acylglycerol => 1,2-Diacyl-sn-glycerol. Acyl-CoA + 1-Acylglycerol <=> CoA + 1,2-Diacyl-sn-glycerol (R03755, EC 2.3.1.22). Catalysed by 2-acylglycerol O-acyltransferase 3: MOGAT3; 2-acylglycerol O-acyltransferase 2: MOGAT2 (122914077); 2-acylglycerol O-acyltransferase 1: MOGAT1 (122902355); DGAT1/2-independent enzyme synthesizing storage lipids: TMEM68 (122904589).
1,2-Diacyl-sn-glycerol => Phosphatidate. ATP + 1,2-Diacyl-sn-glycerol <=> ADP + Phosphatidate (R02240, EC 2.7.1.107). Catalysed by diacylglycerol kinase (ATP): DGKA (122892435), DGKK (122897274), DGKD (122902433), DGKB (122904869), DGKI (122905110), DGKE (122906550), DGKH (122907119), DGKG (122908779), DGKZ (122912877), DGKQ (122919134).
Digalactosyl-diacylglycerol => 1,2-Diacyl-3-beta-D-galactosyl-sn-glycerol. Digalactosyl-diacylglycerol + H2O <=> 1,2-Diacyl-3-beta-D-galactosyl-sn-glycerol + D-Galactose (R04470, EC 3.2.1.22). Catalysed by alpha-galactosidase: GLA (122897061).
Triacylglycerol => Fatty acid + 1,2-Diacyl-sn-glycerol. Glycerol + Fatty acid <=> Triacylglycerol (R01350, EC 3.1.1.34). Catalysed by lipoprotein lipase: LPL (122889806).
1-Acylglycerol => 1,2-Diacyl-sn-glycerol. 2,3-Dehydroacyl-CoA + 1-Acylglycerol <=> CoA + 1,2-Diacyl-sn-glycerol (R03756, EC 2.3.1.22). Catalysed by 2-acylglycerol O-acyltransferase 3: MOGAT3; 2-acylglycerol O-acyltransferase 2: MOGAT2; 2-acylglycerol O-acyltransferase 1: MOGAT1; DGAT1/2-independent enzyme synthesizing storage lipids: TMEM68.
Glycerone => Glycerone phosphate. ATP + Glycerone <=> ADP + Glycerone phosphate (R01011, EC 2.7.1.29). Catalysed by triose/dihydroxyacetone kinase / FAD-AMP lyase (cyclizing): TKFC (122912978).
Glycerol <=> D-Glyceraldehyde. Glycerol + NAD+ <=> D-Glyceraldehyde + NADH + H+ (R01036, EC 1.1.1.21). Catalysed by aldehyde reductase: 122905087.
D-Glyceraldehyde <=> D-Glycerate. D-Glyceraldehyde + NAD+ + H2O <=> D-Glycerate + NADH + H+ (R01752, EC 1.2.1.3). Catalysed by aldehyde dehydrogenase (NAD+): ALDH2 (122903423), ALDH3A2 (122906882), ALDH16A1 (122911824), ALDH1B1 (122917439); aldehyde dehydrogenase family 9 member A1: ALDH9A1 (122918401); aldehyde dehydrogenase family 7 member A1: ALDH7A1 (122916525).
D-Glycerate => 2-Phospho-D-glycerate. D-Glycerate + ATP <=> 2-Phospho-D-glycerate + ADP (R08572, EC 2.7.1.165). Catalysed by glycerate 2-kinase: GLYCTK (122909362).
Glycerol <=> D-Glyceraldehyde. Glycerol + NADP+ <=> D-Glyceraldehyde + NADPH + H+ (R01041, EC 1.1.1.2, 1.1.1.21). Catalysed by alcohol dehydrogenase (NADP+): AKR1A1 (122899906); aldehyde reductase: 122905087.

Compounds on the reference map, across all species:
UDP-glucose; Acyl-CoA; sn-Glycerol 3-phosphate; D-Glucose 1-phosphate; Glycerone phosphate; Glycerol; Fatty acid; Acyl-[acyl-carrier protein]; Glycerone; 3-Phospho-D-glycerate; D-Glycerate; Phosphatidate; Triacylglycerol; D-Glyceraldehyde; 2-Phospho-D-glycerate; 1,2-Diacyl-sn-glycerol; 1-Acyl-sn-glycerol 3-phosphate; 3-Hydroxypropanal; 1-Acylglycerol; Acyl phosphate; Propane-1,3-diol; 1,2-Diacyl-3-beta-D-galactosyl-sn-glycerol; 3-D-Glucosyl-1,2-diacylglycerol; 2-Acyl-3-O-(beta-D-galactosyl)-sn-glycerol; 1,2-Diacyl-3-[3-(alpha-D-N-acetylneuraminyl)-beta-D-galactosyl]-sn-glycerol; 3-beta-D-Galactosyl-sn-glycerol; Digalactosyl-diacylglycerol; Acyl1-monogalactosyl-diacylglycerol; Diglucosyldiacylglycerol; Glycerophosphoglycoglycerolipid; Lipoteichoic acid; 1,2-Diacyl-3-alpha-D-glucosyl-sn-glycerol; alpha-Kojibiosyldiacylglycerol; UDP-6-sulfoquinovose; Sulfoquinovosyldiacylglycerol; Glycerophosphoglycoglycerolipid; Lipoteichoic acid; 1,2-Diacyl-3-O-[beta-D-galactosyl-(1->6)-beta-D-galactosyl]-sn-glycerol

Name of this pathway: Glycerolipid metabolism - Neogale vison (American mink)
KEGG pathway nvs00561
Class: Metabolism > Lipid metabolism

Modules complete in this genome:
Acylglycerol degradation (M00098)
Triacylglycerol biosynthesis (M00089)

Related pathways:
Glycolysis / Gluconeogenesis; Fatty acid degradation; Glycerophospholipid metabolism
